EMBL GEMs Crocinitomix catalasitica ATCC 23190: Inorganic Ion Transport and Metabolism
Organism: Crocinitomix catalasitica ATCC 23190
21 reactions and 9 genes.
The model file names no subsystems; reactions are grouped by the subsystem or pathway that their identifiers have in BiGG, VMH, KEGG or MetaCyc, so a group may be only a fragment of its pathway.

reaction | equation | compartment | EC | gene rule | PMID
ASR: Arsenate reductase | Arsenate + 2 Reduced glutathione → Arsenite + Oxidized glutathione + H2O | cytosol | 1.20.4.1 | WP_027418005.1 | -
CAt6pp: Calcium / sodium antiporter (1:1) | Calcium [cytosol] + Sodium [periplasm] ⇌ Sodium [cytosol] + Calcium [periplasm] | several | - | WP_027419418.1 | -
CLt3_2pp: Chloride transport out via proton antiport (2:1) (periplasm) | H+ [cytosol] + 2 Chloride [periplasm] → 2 Chloride [cytosol] + H+ [periplasm] | several | - | - | -
COBALT2t3pp: Cobalt (Co+2) transport out via proton antiport (periplasm) | Co2+ [cytosol] + H+ [periplasm] → H+ [cytosol] + Co2+ [periplasm] | several | - | WP_027418684.1 | -
FE2abcpp: Iron (II) transport via ABC system (periplasm) | ATP [cytosol] + H2O [cytosol] + Fe2+ [periplasm] → ADP [cytosol] + Fe2+ [cytosol] + H+ [cytosol] + Phosphate [cytosol] | several | - | WP_027418884.1 or WP_027419996.1 | -
Kt2pp: Potassium transport in via proton symport (periplasm) | H+ [periplasm] + Potassium [periplasm] → H+ [cytosol] + Potassium [cytosol] | several | - | WP_027418517.1 or WP_027418926.1 | -
MG2uabcpp: Magnesium (Mg+2) ABC transporter (ubtake, periplasm) | ATP [cytosol] + H2O [cytosol] + Magnesium [periplasm] → ADP [cytosol] + H+ [cytosol] + Magnesium [cytosol] + Phosphate [cytosol] | several | 3.6.3.2 | WP_027421049.1 | -
MN2t3pp: Manganese (Mn+2) transport out via proton antiport (periplasm) | Mn2+ [cytosol] + H+ [periplasm] → H+ [cytosol] + Mn2+ [periplasm] | several | - | WP_027418684.1 | -
NH4tpp: Ammonia reversible transport (periplasm) | Ammonium [periplasm] ⇌ Ammonium [cytosol] | several | - | none (spontaneous) | -
NI2t3pp: Nickle (Ni+2) transport out via proton antiport (periplasm) | Nickel [cytosol] + H+ [periplasm] → H+ [cytosol] + Nickel [periplasm] | several | - | WP_027418684.1 | -
NO3t7pp: Nitrate transport in via nitrite antiport (periplasm) | Nitrite [cytosol] + Nitrate [periplasm] → Nitrate [cytosol] + Nitrite [periplasm] | several | - | - | -
O2tpp: O2 transport via diffusion (periplasm) | O2 [periplasm] ⇌ O2 [cytosol] | several | - | none (spontaneous) | -
SALCHS4FEabcpp: Salmochelin S4 Fe III transport via ABC system periplasm | ATP [cytosol] + H2O [cytosol] + Salmochelin-S4-Fe-III [periplasm] → ADP [cytosol] + H+ [cytosol] + Phosphate [cytosol] + Salmochelin-S4-Fe-III [cytosol] | several | - | - | -
SALCHS4FER3: Salmochelin S4 Fe III reduction Fe III unloading | Reduced riboflavin + 2 Salmochelin-S4-Fe-III → 2 Fe2+ + 2 H+ + Riboflavin + 2 Salmochelin-S4 | cytosol | - | - | -
SALCHS4tex: Salmochelin S4 transport secretion periplasm | H+ [periplasm] + Salmochelin-S4 [periplasm] → H+ [cytosol] + Salmochelin-S4 [extracellular space] | several | - | - | -
SULabcpp: Sulfate transport via ABC system (periplasm) | ATP [cytosol] + H2O [cytosol] + Sulfate [periplasm] → ADP [cytosol] + H+ [cytosol] + Phosphate [cytosol] + Sulfate [cytosol] | several | 3.6.3.25 | - | -
ZN2t3pp: Zinc (Zn+2) transport out via proton antiport (periplasm) | Zinc [cytosol] + H+ [periplasm] → H+ [cytosol] + Zinc [periplasm] | several | - | WP_027418684.1 | -
CD2t3pp: Cadmium (Cd+2) transport out via proton antiport (periplasm) | Cadmium [cytosol] + H+ [periplasm] → H+ [cytosol] + Cadmium [periplasm] | several | - | WP_027418684.1 | -
CD2tpp: Cadmium (+2) transport in via permease (no H+) | Cadmium [periplasm] → Cadmium [cytosol] | several | - | - | -
CU2abcpp: Copper (Cu+2) ABC transporter (periplasm) | ATP [cytosol] + Cu2+ [cytosol] + H2O [cytosol] → ADP [cytosol] + H+ [cytosol] + Phosphate [cytosol] + Cu2+ [periplasm] | several | 3.6.3.4 | WP_027421381.1 | -
CU2tpp: Copper transport in via permease (no H+) | Cu2+ [periplasm] → Cu2+ [cytosol] | several | - | - | -

Genes: WP_027418005.1, WP_027419418.1, WP_027418684.1, WP_027421381.1, WP_027418884.1, WP_027419996.1, WP_027418517.1, WP_027418926.1, WP_027421049.1